A KEGG organism pathway
Organism: Methanosarcina horonobensis (Prokaryotes > Archaea > Methanobacteriota > Methanosarcina)
Projected from a reference pathway through KEGG orthologs, so not all of it need apply to this organism.

[Genes]
* MSHOH_3694: DNA mismatch repair protein MutS [K03555]
* MSHOH_4037: DNA mismatch repair protein [K07456]
* MSHOH_3695: DNA mismatch repair protein MutL [K03572]
* MSHOH_1306: Single-stranded-DNA-specific exonuclease RecJ [K07462; EC 3.1.-.-]
* MSHOH_2564: Phosphoesterase [K07462; EC 3.1.-.-]
* MSHOH_3392: Single-stranded-DNA-specific exonuclease RecJ [K07462; EC 3.1.-.-]
* MSHOH_4013: DNA polymerase sliding clamp protein PCNA [K04802]
* MSHOH_0016: Replication factor A (ssDNA-binding protein) [K07466]
* MSHOH_2566: ATP-dependent DNA ligase [K10747; EC 6.5.1.1, 6.5.1.6, 6.5.1.7]

This pathway is Mismatch repair - Methanosarcina horonobensis.
KEGG pathway mhor03430
Class: Genetic Information Processing > Replication and repair
